# Solute transport > carrier-mediated transport > APC superfamily > SulP family > molybdate transporter (MOT)

Organism: Setaria italica
Source: MapMan bin assignment (PLAZA 5.0)

Genes assigned to this bin (2):
- Seita.5G243200
- Seita.9G184500

Identifier: 24.2.3.1.2
Parent bin: Solute transport > carrier-mediated transport > APC superfamily > SulP family
